L-cysteine biosynthesis in Digitaria exilis

Class: Amino-acid biosynthesis. Proteins placed by automatic annotation (unreviewed entries).

Sub-pathway: L-cysteine from L-serine
Step 1 of 2: serine O-acetyltransferase (EC 2.3.1.30). Genes: HU200_025534 (A0A835BZN7), HU200_026649 (A0A835C6F8), HU200_018974 (A0A835KF89), HU200_003877 (A0A835KU18)
  L-serine + acetyl-CoA = O-acetyl-L-serine + CoA [RHEA:24560]

Not placed at a step:
Other members. Genes: HU200_046233 (A0A835AYT1), HU200_001645 (A0A835FYL5), HU200_001759 (A0A835KVK3)
